Tyrosine metabolism in Mycobacterium doricum DSM 44339
Subsystem of EMBL GEMs Mycobacterium doricum DSM 44339, a genome-scale metabolic model of Mycobacterium doricum DSM 44339. It holds 3 reactions and 1 gene.
The model file names no subsystems; reactions are grouped by the subsystem or pathway that their identifiers have in BiGG, VMH, KEGG or MetaCyc, so a group may be only a fragment of its pathway.

reaction | equation | compartment | EC | gene rule | PMID
4 carboxy 2 hydroxymuconate 6 semialdehyde dehydrogenase | H2O + NAD+ + 2-Hydroxy-5-carboxymethylmuconate-Semialdehyde → 2 H+ + NADH + 5-Carboxymethyl-2-hydroxymuconate | cytosol | 1.2.1.60 | - | -
5 carboxymethyl 2 hydroxymuconate delta isomerase | 5-Carboxymethyl-2-hydroxymuconate → 5-Carboxy-2-oxohept-3-enedioate | cytosol | 5.3.3.10 | - | -
2-hydroxyhepta-2,4-diene-1,7-dioate isomerase | 2-Hydroxyhepta-2-4-dienedioate ⇌ 2-Oxohept-3-ene-1,7-dioate | cytosol | - | WP_085188944.1 | -